Menaquinone biosynthesis in Podargus strigoides

Class: Quinol/quinone metabolism. Proteins placed by automatic annotation (unreviewed entries).

Member: 4-hydroxybenzoate polyprenyltransferase (EC 2.5.1.39). Genes: Ubiad1 (PODSTR_R03889, A0A7L4GU75)
  menadiol + (2E,6E,10E)-geranylgeranyl diphosphate = menaquinol-4 + diphosphate [RHEA:74083]
  all-trans-decaprenyl diphosphate + 4-hydroxybenzoate = 4-hydroxy-3-(all-trans-decaprenyl)benzoate + diphosphate [RHEA:44564]
